# DNA damage response > homologous recombination repair (HR) > single-strand annealing (SSA) pathway > protein factor (XRCC2)

Organism: Brachypodium distachyon
Source: MapMan bin assignment (PLAZA 5.0)

Genes assigned to this bin (1):
- LOC100842954 (DNA repair protein XRCC2 homolog)

Identifier: 14.3.8.3
Parent bin: DNA damage response > homologous recombination repair (HR) > single-strand annealing (SSA) pathway
